Pathway: Nitrotoluene degradation - Quatrionicoccus australiensis
KEGG pathway qau00633
Organism: Quatrionicoccus australiensis (Prokaryotes > Bacteria > Betaproteobacteria > Quatrionicoccus)
Projected from a reference pathway through KEGG orthologs, so not all of it need apply to this organism.
Class: Metabolism > Xenobiotics biodegradation and metabolism

## Reactions
- Trinitrotoluene => 4-Hydroxylamino-2,6-dinitrotoluene. Trinitrotoluene + 2 NADPH + 2 H+ <=> 4-Hydroxylamino-2,6-dinitrotoluene + 2 NADP+ + H2O (R08014, EC 1.-.-.-). Catalysed by nitroreductase / dihydropteridine reductase: nfsB (KI612_06925); N-ethylmaleimide reductase: KI612_09805.
- 2,4-Diamino-6-nitrotoluene <=> 2,4-Diamino-6-hydroxylaminotoluene (R08034, EC 1.12.99.6). Catalysed by hydrogenase large subunit: KI612_18920; hydrogenase small subunit: KI612_18925; uptake hydrogenase small subunit: KI612_18825; uptake hydrogenase large subunit: KI612_18820.
- Trinitrotoluene => 4-Hydroxylamino-2,6-dinitrotoluene. Trinitrotoluene + 2 NADH + 2 H+ <=> 4-Hydroxylamino-2,6-dinitrotoluene + 2 NAD+ + H2O (R08017, EC 1.-.-.-). Catalysed by nitroreductase / dihydropteridine reductase: nfsB; N-ethylmaleimide reductase: KI612_09805.
- Trinitrotoluene => 2-Hydroxylamino-4,6-dinitrotoluene. Trinitrotoluene + 2 NADH + 2 H+ <=> 2-Hydroxylamino-4,6-dinitrotoluene + 2 NAD+ + H2O (R08042, EC 1.-.-.-). Catalysed by nitroreductase / dihydropteridine reductase: nfsB; N-ethylmaleimide reductase: KI612_09805.
